Pathway: Porphyrin metabolism - Alteromonas sp. Mac2
KEGG pathway alz00860
Organism: Alteromonas sp. Mac2 (Prokaryotes > Bacteria > other Gammaproteobacteria > Alteromonas)
The steps and any description are KEGG's general ones. This genome's genes are matched to them by orthology.
Class: Metabolism > Metabolism of cofactors and vitamins

## Siroheme biosynthesis, glutamyl-tRNA => siroheme (module M00846, complete in this genome)
1. L-Glutamyl-tRNA(Glu) => (S)-4-Amino-5-oxopentanoate. L-Glutamyl-tRNA(Glu) + NADPH + H+ <=> (S)-4-Amino-5-oxopentanoate + tRNA(Glu) + NADP+ (R04109, EC 1.2.1.70). Catalysed by glutamyl-tRNA reductase: hemA (AV940_07810).
2. (S)-4-Amino-5-oxopentanoate => 5-Aminolevulinate. 5-Aminolevulinate <=> (S)-4-Amino-5-oxopentanoate (R02272, EC 5.4.3.8). Catalysed by glutamate-1-semialdehyde 2,1-aminomutase: AV940_01970.
3. 5-Aminolevulinate => Porphobilinogen. 2 5-Aminolevulinate <=> Porphobilinogen + 2 H2O (R00036, EC 4.2.1.24). Catalysed by porphobilinogen synthase: AV940_02385.
4. Porphobilinogen => Hydroxymethylbilane. 4 Porphobilinogen + H2O <=> Hydroxymethylbilane + 4 Ammonia (R00084, EC 2.5.1.61). Catalysed by hydroxymethylbilane synthase: AV940_00815.
5. Hydroxymethylbilane => Uroporphyrinogen III. Hydroxymethylbilane <=> Uroporphyrinogen III + H2O (R03165, EC 4.2.1.75). Catalysed by uroporphyrinogen-III synthase: AV940_00810.
6. Uroporphyrinogen III => Precorrin 2. 2 S-Adenosyl-L-methionine + Uroporphyrinogen III <=> 2 S-Adenosyl-L-homocysteine + Precorrin 2 (R03194, EC 2.1.1.107). Catalysed by uroporphyrin-III C-methyltransferase / precorrin-2 dehydrogenase / sirohydrochlorin ferrochelatase: AV940_03290; uroporphyrin-III C-methyltransferase: AV940_03460, AV940_11170; uroporphyrin-III C-methyltransferase: AV940_00805.
7. Precorrin 2 => Sirohydrochlorin. Precorrin 2 + NAD+ <=> Sirohydrochlorin + NADH + H+ (R03947, EC 1.3.1.76). Catalysed by uroporphyrin-III C-methyltransferase / precorrin-2 dehydrogenase / sirohydrochlorin ferrochelatase: AV940_03290.
8. Sirohydrochlorin => Siroheme. Siroheme + 2 H+ <=> Fe2+ + Sirohydrochlorin (R02864, EC 4.99.1.4). Catalysed by uroporphyrin-III C-methyltransferase / precorrin-2 dehydrogenase / sirohydrochlorin ferrochelatase: AV940_03290.

## Heme biosynthesis, plants and bacteria, glutamate => heme (module M00121, partly present)
1. L-Glutamate => L-Glutamyl-tRNA(Glu). Reaction R05578. No gene is listed for this step.
2. L-Glutamyl-tRNA(Glu) => (S)-4-Amino-5-oxopentanoate. Reaction R04109 (hemA), as in step 1 of module M00846.
3. (S)-4-Amino-5-oxopentanoate => 5-Aminolevulinate. Reaction R02272 (AV940_01970), as in step 2 of module M00846.
4. 5-Aminolevulinate => Porphobilinogen. Reaction R00036 (AV940_02385), as in step 3 of module M00846.
5. Porphobilinogen => Hydroxymethylbilane. Reaction R00084 (AV940_00815), as in step 4 of module M00846.
6. Hydroxymethylbilane => Uroporphyrinogen III. Reaction R03165 (AV940_00810), as in step 5 of module M00846.
7. Uroporphyrinogen III => Coproporphyrinogen III. Uroporphyrinogen III <=> Coproporphyrinogen III + 4 CO2 (R03197, EC 4.1.1.37). Catalysed by uroporphyrinogen decarboxylase: hemE (AV940_18115).
8. Coproporphyrinogen III => Protoporphyrinogen IX. Coproporphyrinogen III + Oxygen <=> Protoporphyrinogen IX + 2 CO2 + 2 H2O (R03220, EC 1.3.3.3). Catalysed by coproporphyrinogen III oxidase: AV940_00130. Alternatively: Coproporphyrinogen III + 2 S-Adenosyl-L-methionine <=> Protoporphyrinogen IX + 2 CO2 + 2 L-Methionine + 2 5'-Deoxyadenosine (R06895, EC 1.3.98.3). Catalysed by oxygen-independent coproporphyrinogen III oxidase: AV940_02725.
9. Protoporphyrinogen IX => Protoporphyrin. Protoporphyrinogen IX + 3 Acceptor <=> Protoporphyrin + 3 Reduced acceptor (R12605, EC 1.3.99.-). Catalysed by protoporphyrinogen IX oxidase: AV940_15755.
10. Protoporphyrin => Heme. Protoporphyrin + Fe2+ <=> Heme + 2 H+ (R00310, EC 4.98.1.1). Catalysed by protoporphyrin/coproporphyrin ferrochelatase: hemH (AV940_18050).

## Further reactions
  Cob(II)yrinate a,c diamide => Adenosyl cobyrinate a,c diamide. 2 ATP + 2 Cob(II)yrinate a,c diamide + [Reduced NADPH---hemoprotein reductase] <=> 2 Triphosphate + 2 Adenosyl cobyrinate a,c diamide + [Oxidized NADPH---hemoprotein reductase] (R12184, EC 2.5.1.17). Catalysed by cob(I)alamin adenosyltransferase: AV940_07250.
  Adenosyl cobyrinate hexaamide => Adenosyl cobinamide. ATP + Adenosyl cobyrinate hexaamide + (R)-1-Aminopropan-2-ol <=> ADP + Orthophosphate + Adenosyl cobinamide (R07302, EC 6.3.1.10). Catalysed by adenosylcobinamide-phosphate synthase: AV940_15635.
  Adenosyl cobyrinate hexaamide => Adenosyl cobinamide phosphate. Adenosyl cobyrinate hexaamide + D-1-Aminopropan-2-ol O-phosphate + ATP <=> Adenosyl cobinamide phosphate + ADP + Orthophosphate (R06529, EC 6.3.1.10). Catalysed by adenosylcobinamide-phosphate synthase: AV940_15635.
  Coproporphyrin III => Fe-coproporphyrin III. Fe-coproporphyrin III + 2 H+ <=> Coproporphyrin III + Fe2+ (R11329, EC 4.99.1.9). Catalysed by protoporphyrin/coproporphyrin ferrochelatase: hemH.
  Cob(I)yrinate a,c diamide => Adenosyl cobyrinate a,c diamide. Cob(I)yrinate a,c diamide + ATP <=> Adenosyl cobyrinate a,c diamide + Triphosphate (R05220, EC 2.5.1.17). Catalysed by cob(I)alamin adenosyltransferase: AV940_07250.
  Uroporphyrinogen I => Coproporphyrinogen I. Uroporphyrinogen I <=> Coproporphyrinogen I + 4 CO2 (R04972, EC 4.1.1.37). Catalysed by uroporphyrinogen decarboxylase: hemE.
  Fe2+ => Fe3+. Oxygen + 4 Fe2+ + 4 H+ <=> 4 Fe3+ + 2 H2O (R00078, EC 1.16.3.1). Catalysed by bacterioferritin: AV940_05315, AV940_05320.
  Heme => Heme O. Heme + H2O + trans,trans-Farnesyl diphosphate <=> Heme O + Diphosphate (R07411, EC 2.5.1.141). Catalysed by heme o synthase: AV940_14200, AV940_19230.
  Heme O => Heme A. Heme O + H2O + 2 Acceptor <=> Heme A + 2 Reduced acceptor (R07412, EC 1.17.99.9). Catalysed by heme a synthase: AV940_19235.
  Heme => Biliverdin-IX-delta + Fe2+. Heme + 3 Reduced acceptor + 3 Oxygen <=> Biliverdin-IX-delta + CO + Fe2+ + 3 Acceptor + 3 H2O (R11816, EC 1.14.99.58). Catalysed by heme oxygenase (biliverdin-IX-beta and delta-forming): AV940_18245.
  Heme => Biliverdin-IX-beta + Fe2+. Heme + 3 Reduced acceptor + 3 Oxygen <=> Biliverdin-IX-beta + CO + Fe2+ + 3 Acceptor + 3 H2O (R11817, EC 1.14.99.58). Catalysed by heme oxygenase (biliverdin-IX-beta and delta-forming): AV940_18245.
  Cob(I)alamin => Cobamide coenzyme. ATP + Cob(I)alamin <=> Triphosphate + Cobamide coenzyme (R01492, EC 2.5.1.17). Catalysed by cob(I)alamin adenosyltransferase: AV940_07250.
  Cobinamide => Adenosyl cobinamide. ATP + Cobinamide <=> Triphosphate + Adenosyl cobinamide (R07268, EC 2.5.1.17). Catalysed by cob(I)alamin adenosyltransferase: AV940_07250.

## Modules complete in this genome
  Siroheme biosynthesis, glutamyl-tRNA => siroheme (M00846)
